Pathway: Purine metabolism - Methylocapsa polymorpha
KEGG pathway mpol00230
Organism: Methylocapsa polymorpha (Prokaryotes > Bacteria > Alphaproteobacteria > Methylocapsa)
Genes are placed on KEGG's reference pathway by orthology. The organism may not use every step.
Class: Metabolism > Nucleotide metabolism

## De novo purine biosynthesis, PRPP + glutamine => IMP (module M00048, complete in this genome)
(1) 5-Phospho-alpha-D-ribose 1-diphosphate + L-Glutamine => 5-Phosphoribosylamine. 5-Phosphoribosylamine + Diphosphate + L-Glutamate <=> L-Glutamine + 5-Phospho-alpha-D-ribose 1-diphosphate + H2O (R01072, EC 2.4.2.14). Catalysed by amidophosphoribosyltransferase: purF (RZS28_17665).
(2) 5-Phosphoribosylamine => 5'-Phosphoribosylglycinamide. ATP + 5-Phosphoribosylamine + Glycine <=> ADP + Orthophosphate + 5'-Phosphoribosylglycinamide (R04144, EC 6.3.4.13). Catalysed by phosphoribosylamine---glycine ligase: RZS28_14365, purD (RZS28_16055).
(3) 5'-Phosphoribosylglycinamide => 5'-Phosphoribosyl-N-formylglycinamide. 10-Formyltetrahydrofolate + 5'-Phosphoribosylglycinamide <=> Tetrahydrofolate + 5'-Phosphoribosyl-N-formylglycinamide (R04325, EC 2.1.2.2). Catalysed by phosphoribosylglycinamide formyltransferase 1: purN (RZS28_13080), RZS28_18445.
(4) 5'-Phosphoribosyl-N-formylglycinamide => 2-(Formamido)-N1-(5'-phosphoribosyl)acetamidine. ATP + 5'-Phosphoribosyl-N-formylglycinamide + L-Glutamine + H2O <=> ADP + Orthophosphate + 2-(Formamido)-N1-(5'-phosphoribosyl)acetamidine + L-Glutamate (R04463, EC 6.3.5.3). Catalysed by phosphoribosylformylglycinamidine synthase subunit PurS: purS (RZS28_02035); phosphoribosylformylglycinamidine synthase subunit PurQ / glutaminase: purQ (RZS28_02040); phosphoribosylformylglycinamidine synthase subunit PurL: purL (RZS28_02045).
(5) 2-(Formamido)-N1-(5'-phosphoribosyl)acetamidine => Aminoimidazole ribotide. ATP + 2-(Formamido)-N1-(5'-phosphoribosyl)acetamidine <=> ADP + Orthophosphate + Aminoimidazole ribotide (R04208, EC 6.3.3.1). Catalysed by phosphoribosylformylglycinamidine cyclo-ligase: purM (RZS28_13085).
(6) Aminoimidazole ribotide => 5-Carboxyamino-1-(5-phospho-D-ribosyl)imidazole. ATP + Aminoimidazole ribotide + HCO3- <=> ADP + Orthophosphate + 5-Carboxyamino-1-(5-phospho-D-ribosyl)imidazole (R07404, EC 6.3.4.18). Catalysed by 5-(carboxyamino)imidazole ribonucleotide synthase: RZS28_04870.
(7) 5-Carboxyamino-1-(5-phospho-D-ribosyl)imidazole <=> 1-(5-Phospho-D-ribosyl)-5-amino-4-imidazolecarboxylate (R07405, EC 5.4.99.18). Catalysed by 5-(carboxyamino)imidazole ribonucleotide mutase: purE (RZS28_04875).
(8) 1-(5-Phospho-D-ribosyl)-5-amino-4-imidazolecarboxylate <=> 1-(5'-Phosphoribosyl)-5-amino-4-(N-succinocarboxamide)-imidazole. ATP + 1-(5-Phospho-D-ribosyl)-5-amino-4-imidazolecarboxylate + L-Aspartate <=> ADP + Orthophosphate + 1-(5'-Phosphoribosyl)-5-amino-4-(N-succinocarboxamide)-imidazole (R04591, EC 6.3.2.6). Catalysed by phosphoribosylaminoimidazole-succinocarboxamide synthase: RZS28_02030.
(9) 1-(5'-Phosphoribosyl)-5-amino-4-(N-succinocarboxamide)-imidazole <=> 1-(5'-Phosphoribosyl)-5-amino-4-imidazolecarboxamide. 1-(5'-Phosphoribosyl)-5-amino-4-(N-succinocarboxamide)-imidazole <=> Fumarate + 1-(5'-Phosphoribosyl)-5-amino-4-imidazolecarboxamide (R04559, EC 4.3.2.2). Catalysed by adenylosuccinate lyase: purB (RZS28_01570).
(10) 1-(5'-Phosphoribosyl)-5-amino-4-imidazolecarboxamide => 1-(5'-Phosphoribosyl)-5-formamido-4-imidazolecarboxamide. 10-Formyltetrahydrofolate + 1-(5'-Phosphoribosyl)-5-amino-4-imidazolecarboxamide <=> Tetrahydrofolate + 1-(5'-Phosphoribosyl)-5-formamido-4-imidazolecarboxamide (R04560, EC 2.1.2.3). Catalysed by phosphoribosylaminoimidazolecarboxamide formyltransferase / IMP cyclohydrolase: purH (RZS28_13935).
(11) 1-(5'-Phosphoribosyl)-5-formamido-4-imidazolecarboxamide <=> IMP. IMP + H2O <=> 1-(5'-Phosphoribosyl)-5-formamido-4-imidazolecarboxamide (R01127, EC 3.5.4.10). Catalysed by phosphoribosylaminoimidazolecarboxamide formyltransferase / IMP cyclohydrolase: purH.

## Guanine ribonucleotide biosynthesis, IMP => GDP,GTP (module M00050, complete in this genome)
(1) IMP => Xanthosine 5'-phosphate. IMP + NAD+ + H2O <=> Xanthosine 5'-phosphate + NADH + H+ (R01130, EC 1.1.1.205). Catalysed by IMP dehydrogenase: guaB (RZS28_04170).
(2) Xanthosine 5'-phosphate => GMP. ATP + Xanthosine 5'-phosphate + Ammonia <=> AMP + Diphosphate + GMP (R01230, EC 6.3.5.2). Catalysed by GMP synthase (glutamine-hydrolysing): RZS28_07345, guaA (RZS28_15945). Alternatively: ATP + Xanthosine 5'-phosphate + L-Glutamine + H2O <=> AMP + Diphosphate + GMP + L-Glutamate (R01231, EC 6.3.5.2). Catalysed by GMP synthase (glutamine-hydrolysing): RZS28_07345, guaA.
(3) GMP <=> GDP. ATP + GMP <=> ADP + GDP (R00332, EC 2.7.4.8). Catalysed by guanylate kinase: gmk (RZS28_15030).
(4) GDP <=> GTP. ATP + GDP <=> ADP + GTP (R00330, EC 2.7.4.6). Catalysed by nucleoside-diphosphate kinase: ndk (RZS28_13050).

## Adenine ribonucleotide biosynthesis, IMP => ADP,ATP (module M00049, complete in this genome)
(1) IMP => N6-(1,2-Dicarboxyethyl)-AMP. GTP + IMP + L-Aspartate <=> GDP + Orthophosphate + N6-(1,2-Dicarboxyethyl)-AMP (R01135, EC 6.3.4.4). Catalysed by adenylosuccinate synthase: RZS28_14925.
(2) N6-(1,2-Dicarboxyethyl)-AMP => AMP. N6-(1,2-Dicarboxyethyl)-AMP <=> Fumarate + AMP (R01083, EC 4.3.2.2). Catalysed by adenylosuccinate lyase: purB.
(3) AMP <=> ADP. ATP + AMP <=> 2 ADP (R00127, EC 2.7.4.3). Catalysed by adenylate kinase: RZS28_16550.
(4) ADP <=> ATP. ATP + NDP <=> ADP + Nucleoside triphosphate (R00331, EC 2.7.4.6). Catalysed by nucleoside-diphosphate kinase: ndk.

## Deoxyribonucleotide biosynthesis, ADP/GDP/CDP/UDP => dATP/dGTP/dCTP/dUTP (module M00053, partly present)
(1) ADP => dADP. dADP + Thioredoxin disulfide + H2O <=> Thioredoxin + ADP (R02017, EC 1.17.4.1). Catalysed by ribonucleoside-diphosphate reductase alpha chain: RZS28_19850.
(2) dADP <=> dATP. ATP + dADP <=> ADP + dATP (R01137, EC 2.7.4.6). Catalysed by nucleoside-diphosphate kinase: ndk.
(3) New starting compound: GDP => dGDP. dGDP + Thioredoxin disulfide + H2O <=> GDP + Thioredoxin (R02019, EC 1.17.4.1). Catalysed by ribonucleoside-diphosphate reductase alpha chain: RZS28_19850.
(4) dGDP <=> dGTP. ATP + dGDP <=> ADP + dGTP (R01857, EC 2.7.4.6). Catalysed by nucleoside-diphosphate kinase: ndk.
(5) New starting compound: CDP => dCDP. dCDP + Thioredoxin disulfide + H2O <=> Thioredoxin + CDP (R02024, EC 1.17.4.1). Catalysed by ribonucleoside-diphosphate reductase alpha chain: RZS28_19850.
(6) dCDP => dCTP. ATP + dCDP <=> ADP + dCTP (R02326, EC 2.7.4.6). Catalysed by nucleoside-diphosphate kinase: ndk.
(7) New starting compound: UDP => dUDP. dUDP + Thioredoxin disulfide + H2O <=> Thioredoxin + UDP (R02018, EC 1.17.4.1). Catalysed by ribonucleoside-diphosphate reductase alpha chain: RZS28_19850.
(8) dUDP => dUTP. ATP + dUDP <=> ADP + dUTP (R02331, EC 2.7.4.6). Catalysed by nucleoside-diphosphate kinase: ndk.

## Adenine ribonucleotide degradation, AMP => Urate (module M00958, partly present)
(1) AMP => IMP. Reaction R00181. No gene is listed for this step.
(2) IMP => Inosine. IMP + H2O <=> Inosine + Orthophosphate (R01126, EC 3.1.3.5). Catalysed by 5'/3'-nucleotidase: surE (RZS28_04295).
(3) From the substrate of step 1: AMP => Adenosine. AMP + H2O <=> Adenosine + Orthophosphate (R00183, EC 3.1.3.5). Catalysed by 5'/3'-nucleotidase: surE.
(4) Adenosine => Inosine. Adenosine + H2O <=> Inosine + Ammonia (R01560, EC 3.5.4.4). Catalysed by purine-nucleoside/S-methyl-5'-thioadenosine phosphorylase / adenosine deaminase: RZS28_01780.
(5) Inosine <=> Hypoxanthine. Inosine + Orthophosphate <=> Hypoxanthine + alpha-D-Ribose 1-phosphate (R01863, EC 2.4.2.1). Catalysed by purine-nucleoside/S-methyl-5'-thioadenosine phosphorylase / adenosine deaminase: RZS28_01780.
(6) Hypoxanthine => Xanthine. Reaction R01768 or R01769. No gene is listed for this step.
(7) Xanthine => Urate. Reaction R02103 or R02107. No gene is listed for this step.

## Guanine ribonucleotide degradation, GMP => Urate (module M00959, partly present)
(1) GMP => Guanosine. GMP + H2O <=> Guanosine + Orthophosphate (R01227, EC 3.1.3.5). Catalysed by 5'/3'-nucleotidase: surE.
(2) Guanosine <=> Guanine. Guanosine + Orthophosphate <=> Guanine + alpha-D-Ribose 1-phosphate (R02147, EC 2.4.2.1). Catalysed by purine-nucleoside/S-methyl-5'-thioadenosine phosphorylase / adenosine deaminase: RZS28_01780.
(3) Guanine => Xanthine. Reaction R01676. No gene is listed for this step.
(4) Xanthine => Urate. Reaction R02103 or R02107. No gene is listed for this step.

## Further reactions
  D-Ribose 5-phosphate => 5-Phospho-alpha-D-ribose 1-diphosphate. ATP + D-Ribose 5-phosphate <=> AMP + 5-Phospho-alpha-D-ribose 1-diphosphate (R01049, EC 2.7.6.1). Catalysed by ribose-phosphate pyrophosphokinase: RZS28_15655, RZS28_18395.
  1-(5'-Phosphoribosyl)-5-amino-4-imidazolecarboxamide <=> 5-Amino-4-imidazolecarboxyamide. 1-(5'-Phosphoribosyl)-5-amino-4-imidazolecarboxamide + Diphosphate <=> 5-Amino-4-imidazolecarboxyamide + 5-Phospho-alpha-D-ribose 1-diphosphate (R04378, EC 2.4.2.7). Catalysed by adenine phosphoribosyltransferase: RZS28_05810.
  dAMP <=> dADP. ATP + dAMP <=> ADP + dADP (R01547, EC 2.7.4.3). Catalysed by adenylate kinase: RZS28_16550.
  dAMP <=> Deoxyadenosine. dAMP + H2O <=> Deoxyadenosine + Orthophosphate (R02088, EC 3.1.3.5, 3.1.3.89). Catalysed by 5'/3'-nucleotidase: surE; 5'-nucleotidase: RZS28_01625, RZS28_19820.
  AMP <=> Adenine. AMP + Diphosphate <=> Adenine + 5-Phospho-alpha-D-ribose 1-diphosphate (R00190, EC 2.4.2.7). Catalysed by adenine phosphoribosyltransferase: RZS28_05810.
  Adenosine <=> Adenine. Adenosine + Orthophosphate <=> Adenine + alpha-D-Ribose 1-phosphate (R01561, EC 2.4.2.1). Catalysed by purine-nucleoside/S-methyl-5'-thioadenosine phosphorylase / adenosine deaminase: RZS28_01780.
  Xanthine => Xanthosine 5'-phosphate. Xanthosine 5'-phosphate + Diphosphate <=> Xanthine + 5-Phospho-alpha-D-ribose 1-diphosphate (R02142, EC 2.4.2.22). Catalysed by xanthine phosphoribosyltransferase: gpt (RZS28_14440).
  Xanthosine 5'-phosphate => Xanthosine. Xanthosine 5'-phosphate + H2O <=> Xanthosine + Orthophosphate (R02719, EC 3.1.3.5). Catalysed by 5'/3'-nucleotidase: surE.
  ATP => AMP. ATP + H2O <=> AMP + Diphosphate (R00087, EC 3.6.1.9). Catalysed by nucleoside triphosphate diphosphatase: mazG (RZS28_16680).
  ATP => 3',5'-Cyclic AMP. ATP <=> 3',5'-Cyclic AMP + Diphosphate (R00089, EC 4.6.1.1). Catalysed by adenylate cyclase: RZS28_00535, RZS28_15515.
  Guanine => GMP. GMP + Diphosphate <=> Guanine + 5-Phospho-alpha-D-ribose 1-diphosphate (R01229, EC 2.4.2.22). Catalysed by xanthine phosphoribosyltransferase: gpt.
  dGTP => dGMP. dGTP + H2O <=> dGMP + Diphosphate (R01855, EC 3.6.1.-). Catalysed by XTP/dITP diphosphohydrolase: rdgB (RZS28_05825).
  dGMP <=> Deoxyguanosine. dGMP + H2O <=> Deoxyguanosine + Orthophosphate (R01968, EC 3.1.3.5, 3.1.3.89). Catalysed by 5'/3'-nucleotidase: surE; 5'-nucleotidase: RZS28_01625, RZS28_19820.
  dGMP <=> dGDP. ATP + dGMP <=> ADP + dGDP (R02090, EC 2.7.4.8). Catalysed by guanylate kinase: gmk.
  N6-Succino-2-amino-2'-deoxyadenylate => dZMP. N6-Succino-2-amino-2'-deoxyadenylate <=> dZMP + Fumarate (R12851, EC 4.3.2.2). Catalysed by adenylosuccinate lyase: purB.
  dZMP => dZDP. dZMP + ATP <=> dZDP + ADP (R12852, EC 2.7.4.8). Catalysed by guanylate kinase: gmk.
  dZDP => dZTP. dZDP + ATP <=> dZTP + ADP (R12853, EC 2.7.4.6). Catalysed by nucleoside-diphosphate kinase: ndk.
  dGTP => Deoxyguanosine. dGTP + H2O <=> Deoxyguanosine + Triphosphate (R01856, EC 3.1.5.1). Catalysed by dGTPase: RZS28_16935.
  GTP => GMP. GTP + H2O <=> GMP + Diphosphate (R00426, EC 3.6.1.9). Catalysed by nucleoside triphosphate diphosphatase: mazG.
  GTP => Guanosine 3'-diphosphate 5'-triphosphate. ATP + GTP <=> AMP + Guanosine 3'-diphosphate 5'-triphosphate (R00429, EC 2.7.6.5). Catalysed by GTP diphosphokinase / guanosine-3',5'-bis(diphosphate) 3'-diphosphatase: RZS28_14985.
  Guanosine 3'-diphosphate 5'-triphosphate <=> Guanosine 3',5'-bis(diphosphate). Guanosine 3'-diphosphate 5'-triphosphate + H2O <=> Guanosine 3',5'-bis(diphosphate) + Orthophosphate (R03409, EC 3.6.1.11, 3.6.1.40). Catalysed by exopolyphosphatase / guanosine-5'-triphosphate,3'-diphosphate pyrophosphatase: RZS28_02205, RZS28_04210.
  Guanosine 3',5'-bis(diphosphate) <=> GDP. Guanosine 3',5'-bis(diphosphate) + H2O <=> GDP + Diphosphate (R00336, EC 3.1.7.2). Catalysed by GTP diphosphokinase / guanosine-3',5'-bis(diphosphate) 3'-diphosphatase: RZS28_14985.
  GTP => 3',5'-Cyclic GMP. GTP <=> 3',5'-Cyclic GMP + Diphosphate (R00434, EC 4.6.1.1). Catalysed by adenylate cyclase: RZS28_00535, RZS28_15515.
  IDP <=> ITP. ATP + IDP <=> ADP + ITP (R00722, EC 2.7.4.6). Catalysed by nucleoside-diphosphate kinase: ndk.
  ITP => IMP. ITP + H2O <=> IMP + Diphosphate (R00720, EC 3.6.1.66). Catalysed by XTP/dITP diphosphohydrolase: rdgB; nucleoside triphosphate diphosphatase: mazG.
  alpha-D-Ribose 1-phosphate <=> D-Ribose 5-phosphate (R01057, EC 5.4.2.2, 5.4.2.7). Catalysed by phosphoglucomutase: RZS28_02110; phosphopentomutase: RZS28_12390; phosphomannomutase / phosphoglucomutase: RZS28_09455.
  XTP => Xanthosine 5'-phosphate. XTP + H2O <=> Xanthosine 5'-phosphate + Diphosphate (R02720, EC 3.6.1.66). Catalysed by XTP/dITP diphosphohydrolase: rdgB.
  dIDP <=> dITP. ATP + dIDP <=> ADP + dITP (R03530, EC 2.7.4.6). Catalysed by nucleoside-diphosphate kinase: ndk.
  dITP => 2'-Deoxyinosine 5'-phosphate. dITP + H2O <=> 2'-Deoxyinosine 5'-phosphate + Diphosphate (R03531, EC 3.6.1.66). Catalysed by XTP/dITP diphosphohydrolase: rdgB.
  2',3'-Cyclic AMP => 3'-AMP. 2',3'-Cyclic AMP + H2O <=> 3'-AMP (R03537, EC 3.1.4.16). Catalysed by 2',3'-cyclic-nucleotide 2'-phosphodiesterase: RZS28_04815.
  3'-AMP => Adenosine. 3'-AMP + H2O <=> Adenosine + Orthophosphate (R01562, EC 3.1.3.6). Catalysed by 5'/3'-nucleotidase: surE.
  2',3'-Cyclic GMP => Guanosine 3'-phosphate. 2',3'-Cyclic GMP + H2O <=> Guanosine 3'-phosphate (R05135, EC 3.1.4.16). Catalysed by 2',3'-cyclic-nucleotide 2'-phosphodiesterase: RZS28_04815.
  Guanosine 3'-phosphate => Guanosine. Guanosine 3'-phosphate + H2O <=> Guanosine + Orthophosphate (R02148, EC 3.1.3.6). Catalysed by 5'/3'-nucleotidase: surE.
  Sulfate => Adenylyl sulfate. ATP + Sulfate <=> Diphosphate + Adenylyl sulfate (R00529, EC 2.7.7.4). Catalysed by bifunctional enzyme CysN/CysC: cysN (RZS28_08335); sulfate adenylyltransferase subunit 2: cysD (RZS28_08340).
  Adenylyl sulfate => 3'-Phosphoadenylyl sulfate. ATP + Adenylyl sulfate <=> ADP + 3'-Phosphoadenylyl sulfate (R00509, EC 2.7.1.25). Catalysed by bifunctional enzyme CysN/CysC: cysN.

## Modules complete in this genome
  De novo purine biosynthesis, PRPP + glutamine => IMP (M00048)
  Adenine ribonucleotide biosynthesis, IMP => ADP,ATP (M00049)
  Guanine ribonucleotide biosynthesis, IMP => GDP,GTP (M00050)
  PRPP biosynthesis, ribose-5P => PRPP (M00005)
